Clusters of the STRING functional association network
Organism: Malus domestica

Glycosyltransferase family 17, and PORR family: DVH24_029136, DVH24_019390, DVH24_004518, DVH24_040900, DVH24_034584
Mixed, incl. LOG2-like, modified RING finger, C3HC5-type, and GDSL esterase/lipase GLIP1-5/GLL25: DVH24_027739, DVH24_041509, DVH24_011434, DVH24_011436, DVH24_022447
Gibberellic acid homeostasis, and Terpenoid transport: DVH24_007405, DVH24_001631, DVH24_040469, DVH24_040468, DVH24_000505
Mostly uncharacterized, incl. Late embryogenesis abundant protein 1/2/D7, and Late embryogenesis abundant protein: DVH24_031342, DVH24_028409, DVH24_013332, DVH24_031344, DVH24_025117, DVH24_018654, DVH24_015645, DVH24_013063, DVH24_016526, DVH24_030130, DVH24_016605, DVH24_029813, DVH24_029873, DVH24_029856, DVH24_029872, DVH24_019462, DVH24_019830, DVH24_019832, DVH24_001958, DVH24_019831, DVH24_041071, DVH24_006161, DVH24_005119, DVH24_003564, DVH24_005813, DVH24_005695, DVH24_042054, DVH24_032975, DVH24_009496, DVH24_000089, DVH24_042413, DVH24_032102, DVH24_035370, DVH24_033058, DVH24_033057, DVH24_032108, DVH24_033056, DVH24_020570, DVH24_024740, DVH24_024987, DVH24_035684, DVH24_030510, DVH24_021422, DVH24_030578, DVH24_011498, DVH24_011267, DVH24_014828, DVH24_011497, DVH24_015296, DVH24_038573, DVH24_038068, DVH24_026476, DVH24_026354, DVH24_026527, DVH24_022783, DVH24_022555, DVH24_026489, DVH24_026529
Mixed, incl. Late embryogenesis abundant protein 1/2/D7, and Late embryogenesis abundant protein: DVH24_031342, DVH24_028409, DVH24_013332, DVH24_031344, DVH24_025117, DVH24_018654, DVH24_015645, DVH24_013063, DVH24_016526, DVH24_030130, DVH24_016605, DVH24_029813, DVH24_029856, DVH24_019462, DVH24_019830, DVH24_019832, DVH24_001958, DVH24_019831, DVH24_041071, DVH24_005119, DVH24_003564, DVH24_005813, DVH24_005695, DVH24_042054, DVH24_009496, DVH24_000089, DVH24_042413, DVH24_032102, DVH24_035370, DVH24_033058, DVH24_033057, DVH24_032108, DVH24_033056, DVH24_020570, DVH24_024740, DVH24_024987, DVH24_035684, DVH24_030510, DVH24_021422, DVH24_030578, DVH24_011498, DVH24_011267, DVH24_014828, DVH24_011497, DVH24_015296, DVH24_038068, DVH24_026354, DVH24_026527, DVH24_022783, DVH24_022555, DVH24_026489, DVH24_026529
Mixed, incl. Late embryogenesis abundant protein 1/2/D7, and Late embryogenesis abundant protein: DVH24_031342, DVH24_028409, DVH24_013332, DVH24_031344, DVH24_025117, DVH24_018654, DVH24_015645, DVH24_013063, DVH24_016526, DVH24_030130, DVH24_016605, DVH24_029813, DVH24_029856, DVH24_019462, DVH24_019830, DVH24_019832, DVH24_001958, DVH24_019831, DVH24_041071, DVH24_005119, DVH24_003564, DVH24_005813, DVH24_005695, DVH24_042054, DVH24_000089, DVH24_032102, DVH24_035370, DVH24_033058, DVH24_033057, DVH24_032108, DVH24_033056, DVH24_020570, DVH24_024740, DVH24_024987, DVH24_035684, DVH24_011498, DVH24_014828, DVH24_011497, DVH24_015296, DVH24_038068, DVH24_026354, DVH24_026527, DVH24_022783, DVH24_022555, DVH24_026489, DVH24_026529
Mixed, incl. Late embryogenesis abundant protein, and CAP160 repeat: DVH24_031342, DVH24_013332, DVH24_025117, DVH24_018654, DVH24_030130, DVH24_029813, DVH24_019830, DVH24_019832, DVH24_001958, DVH24_019831, DVH24_041071, DVH24_005695, DVH24_035370, DVH24_033058, DVH24_033057, DVH24_033056, DVH24_020570, DVH24_024740, DVH24_011498, DVH24_014828, DVH24_011497, DVH24_026354, DVH24_026527, DVH24_022783, DVH24_022555, DVH24_026529
Mixed, incl. Late embryogenesis abundant protein, and Endoplasmic reticulum tubular network organization: DVH24_025117, DVH24_030130, DVH24_019830, DVH24_019831, DVH24_041071, DVH24_035370, DVH24_033058, DVH24_033057, DVH24_033056, DVH24_020570, DVH24_026354, DVH24_022783
Mixed, incl. Late embryogenesis abundant protein, and Endoplasmic reticulum tubular network organization: DVH24_025117, DVH24_019830, DVH24_041071, DVH24_033058, DVH24_026354
Mixed, incl. CAP160 repeat, and Dehydrin, conserved site: DVH24_031342, DVH24_018654, DVH24_001958, DVH24_005695, DVH24_024740, DVH24_011498, DVH24_014828, DVH24_011497, DVH24_026527, DVH24_022555, DVH24_026529
CAP160 repeat, and Dehydrin, conserved site: DVH24_024740, DVH24_011498, DVH24_011497, DVH24_026527, DVH24_022555
Mixed, incl. Late embryogenesis abundant protein 1/2/D7, and Late embryogenesis abundant (LEA) group 1: DVH24_028409, DVH24_031344, DVH24_015645, DVH24_013063, DVH24_016526, DVH24_016605, DVH24_029856, DVH24_019462, DVH24_005119, DVH24_003564, DVH24_005813, DVH24_042054, DVH24_000089, DVH24_032102, DVH24_032108, DVH24_024987, DVH24_035684, DVH24_038068, DVH24_026489
Late embryogenesis abundant protein 1/2/D7, and Late embryogenesis abundant (LEA) group 1: DVH24_028409, DVH24_031344, DVH24_015645, DVH24_029856, DVH24_019462, DVH24_005119, DVH24_000089, DVH24_032102, DVH24_035684, DVH24_038068, DVH24_026489
Late embryogenesis abundant (LEA) group 1 , and Late embryogenesis abundant protein 1/2/D7: DVH24_031344, DVH24_015645, DVH24_019462, DVH24_005119, DVH24_035684, DVH24_038068
Domain of unknown function DUF4149, and Phloem loading: DVH24_016526, DVH24_016605, DVH24_003564, DVH24_005813, DVH24_024987
X-domain of DnaJ-containing, and Regulation of secondary shoot formation: DVH24_042413, DVH24_030510, DVH24_021422, DVH24_030578, DVH24_011267
Mixed, incl. Ligase activity: DVH24_029873, DVH24_029872, DVH24_006161, DVH24_032975, DVH24_038573, DVH24_026476
Mixed, incl. Exine, and Regeneration: DVH24_028236, DVH24_027431, DVH24_031085, DVH24_037466, DVH24_007268, DVH24_007279, DVH24_012670, DVH24_016716, DVH24_002250, DVH24_002199, DVH24_005200, DVH24_041192, DVH24_034947, DVH24_041304, DVH24_036207, DVH24_005199, DVH24_005879, DVH24_042083, DVH24_017245, DVH24_042150, DVH24_000257, DVH24_028661, DVH24_020881, DVH24_020306, DVH24_020346, DVH24_020884, DVH24_033479, DVH24_013559, DVH24_024974, DVH24_008773, DVH24_016078, DVH24_024356, DVH24_008342, DVH24_010442, DVH24_009603, DVH24_011402, DVH24_011499, DVH24_030473, DVH24_026828, DVH24_014793, DVH24_000806, DVH24_038057, DVH24_006600, DVH24_022930, BZIP9
Mixed, incl. Regeneration, and Small hydrophilic plant seed protein: DVH24_027431, DVH24_037466, DVH24_007268, DVH24_007279, DVH24_012670, DVH24_002199, DVH24_005200, DVH24_034947, DVH24_041304, DVH24_036207, DVH24_005199, DVH24_017245, DVH24_042150, DVH24_000257, DVH24_028661, DVH24_020306, DVH24_020346, DVH24_016078, DVH24_024356, DVH24_010442, DVH24_009603, DVH24_011402, DVH24_011499, DVH24_030473, DVH24_026828, DVH24_014793, DVH24_006600, DVH24_022930, BZIP9
Mixed, incl. Small hydrophilic plant seed protein, and B3 domain-containing transcription factor LEC2-like: DVH24_037466, DVH24_007268, DVH24_034947, DVH24_041304, DVH24_036207, DVH24_028661, DVH24_020306, DVH24_020346, DVH24_024356, DVH24_010442, DVH24_009603, DVH24_011402, DVH24_026828, DVH24_014793, DVH24_022930, BZIP9
Mixed, incl. Small hydrophilic plant seed protein, conserved site, and B3 domain-containing transcription factor LEC2-like: DVH24_037466, DVH24_007268, DVH24_034947, DVH24_036207, DVH24_028661, DVH24_024356, DVH24_010442, DVH24_011402, DVH24_026828, DVH24_022930, BZIP9
Small hydrophilic plant seed protein, conserved site, and B3 domain-containing transcription factor LEC2-like: DVH24_036207, DVH24_028661, DVH24_024356, DVH24_010442, DVH24_026828, DVH24_022930
Mixed, incl. Sigma-70 region 2 , and CTP synthase activity: DVH24_030993, DVH24_031074, DVH24_015541, DVH24_012305, DVH24_029120, DVH24_019574, DVH24_029114, DVH24_019792, DVH24_023611, DVH24_040896, DVH24_004662, DVH24_040909, DVH24_005033, DVH24_004819, DVH24_036933, DVH24_017399, DVH24_028840, DVH24_021988, DVH24_020842, DVH24_035526, DVH24_020896, DVH24_016013, DVH24_016014, DVH24_016172, DVH24_025079, DVH24_009031, DVH24_035754, DVH24_010964, DVH24_010652, DVH24_010832, DVH24_011280, DVH24_011207, DVH24_015109, DVH24_015090, DVH24_006608, DVH24_028853, DVH24_022259
Mixed, incl. Sigma-70 region 2 , and CTP synthase activity: DVH24_031074, DVH24_015541, DVH24_012305, DVH24_029120, DVH24_019574, DVH24_029114, DVH24_019792, DVH24_040896, DVH24_004662, DVH24_005033, DVH24_004819, DVH24_036933, DVH24_028840, DVH24_021988, DVH24_035526, DVH24_016013, DVH24_016014, DVH24_025079, DVH24_035754, DVH24_010964, DVH24_010652, DVH24_010832, DVH24_011280, DVH24_015109, DVH24_006608, DVH24_022259
Mixed, incl. GTP-binding protein BipA, domain 2, and CTP synthase activity: DVH24_031074, DVH24_015541, DVH24_012305, DVH24_029120, DVH24_019574, DVH24_029114, DVH24_005033, DVH24_028840, DVH24_021988, DVH24_035526, DVH24_016013, DVH24_016014, DVH24_010964, DVH24_010652, DVH24_011280, DVH24_015109
Regeneration: DVH24_017245, DVH24_000257, DVH24_016078, DVH24_011499, DVH24_006600
BipA, domain V, and CTP synthase activity: DVH24_031074, DVH24_015541, DVH24_012305, DVH24_005033, DVH24_028840, DVH24_021988
Mixed, incl. Exine, and Growth-regulating factor: DVH24_028236, DVH24_016716, DVH24_002250, DVH24_005879, DVH24_042083, DVH24_020881, DVH24_020884, DVH24_013559, DVH24_024974, DVH24_008773, DVH24_008342, DVH24_000806, DVH24_038057
Mixed, incl. Regulation of ATP metabolic process, and MOM1: DVH24_028236, DVH24_005879, DVH24_013559, DVH24_024974, DVH24_008773
Exine, and Promoter-specific chromatin binding: DVH24_016716, DVH24_042083, DVH24_020881, DVH24_020884, DVH24_038057
Ethylene-responsive transcription factor, and Plant bZIP transcription factors: DVH24_025460, DVH24_012462, DVH24_039876, DVH24_041350, DVH24_005582, DVH24_009433, DVH24_020712, DVH24_020919, DVH24_008429, DVH24_008427, DVH24_008434, DVH24_030575, DVH24_030572
Plant bZIP transcription factors, and Fusaric acid resistance protein-like: DVH24_012462, DVH24_039876, DVH24_005582, DVH24_020712, DVH24_020919
NTF2-like domain superfamily, and Ethylene-responsive transcription factor: DVH24_025460, DVH24_041350, DVH24_009433, DVH24_030575, DVH24_030572
Mixed, incl. Regulatory protein NPR, central domain, and Seed dormancy control: DVH24_019688, DVH24_004895, DVH24_027896, DVH24_030704, DVH24_031426, DVH24_037187, DVH24_012312, DVH24_012358, DVH24_012974, DVH24_025528, DVH24_016359, DVH24_042646, DVH24_029464, DVH24_039376, DVH24_029974, DVH24_019745, DVH24_019651, DVH24_041067, DVH24_040480, DVH24_036352, DVH24_005680, DVH24_003751, DVH24_022123, DVH24_000184, DVH24_032635, DVH24_020139, DVH24_006812, DVH24_033086, DVH24_020888, DVH24_015886, DVH24_033159, DVH24_024503, DVH24_010081, DVH24_008986, DVH24_011073, DVH24_035981, DVH24_021350, DVH24_011072, DVH24_001202, DVH24_011716, DVH24_021643, DVH24_002561, DVH24_039075, DVH24_026257, DVH24_033994
Mixed, incl. Regulatory protein NPR, central domain, and Seed dormancy control: DVH24_019688, DVH24_004895, DVH24_027896, DVH24_030704, DVH24_012312, DVH24_025528, DVH24_016359, DVH24_042646, DVH24_029464, DVH24_039376, DVH24_029974, DVH24_019745, DVH24_019651, DVH24_041067, DVH24_040480, DVH24_036352, DVH24_005680, DVH24_003751, DVH24_022123, DVH24_032635, DVH24_006812, DVH24_033086, DVH24_020888, DVH24_015886, DVH24_033159, DVH24_024503, DVH24_008986, DVH24_011073, DVH24_035981, DVH24_011072, DVH24_001202, DVH24_002561, DVH24_039075
Mixed, incl. Regulatory protein NPR, central domain, and NPR1 interacting: DVH24_019688, DVH24_004895, DVH24_027896, DVH24_030704, DVH24_042646, DVH24_029464, DVH24_039376, DVH24_029974, DVH24_019745, DVH24_019651, DVH24_040480, DVH24_036352, DVH24_022123, DVH24_032635, DVH24_006812, DVH24_033086, DVH24_015886, DVH24_011073, DVH24_011072, DVH24_039075
Regulatory protein NPR, central domain, and Seed dormancy control: DVH24_019688, DVH24_004895, DVH24_027896, DVH24_042646, DVH24_039376, DVH24_019745, DVH24_040480, DVH24_022123, DVH24_032635, DVH24_006812, DVH24_015886, DVH24_011072
Regulatory protein NPR, central domain, and NDUFA6, LYR domain: DVH24_019688, DVH24_019745, DVH24_040480, DVH24_022123, DVH24_015886, DVH24_011072
NPR1 interacting, and NPR1/NIM1-like, C-terminal: DVH24_030704, DVH24_029464, DVH24_019651, DVH24_036352, DVH24_033086
Mixed, incl. RPA-interacting protein, and Uncharacterized protein At4g06598-like: DVH24_012312, DVH24_025528, DVH24_016359, DVH24_041067, DVH24_005680, DVH24_003751, DVH24_020888, DVH24_033159, DVH24_024503, DVH24_008986, DVH24_035981, DVH24_001202, DVH24_002561
